Porphyrin and chlorophyll metabolism in Ignicoccus hospitalis KIN4/I
Subsystem of KBase model GCF_000017945.1, a genome-scale metabolic model of Ignicoccus hospitalis KIN4/I. It holds 18 reactions and 6 genes.
The model file names no subsystems; reactions are grouped by the subsystem or pathway that their identifiers have in BiGG, VMH, KEGG or MetaCyc, so a group may be only a fragment of its pathway.

1. 5-aminolevulinate hydro-lyase (adding 5-aminolevulinate and cyclizing; porphobilinogen-forming), EC 4.2.1.24
   2 5-Aminolevulinate => 2 H2O + H+ + Porphobilinogen  (cytosol)
   Genes: hemB
   KEGG R00036

2. porphobilinogen:(4-[2-carboxyethyl]-3-[carboxymethyl]pyrrol-2-yl)methyltransferase (hydrolysing), EC 2.5.1.61, 4.3.1.8
   H2O + 4 Porphobilinogen => 4 NH3 + Hydroxymethylbilane  (cytosol)
   Genes: hemC
   KEGG R00084

3. Hydroxymethylbilane hydro-lyase(cyclizing), EC 4.2.1.75
   Hydroxymethylbilane <=> H2O + UroporphyrinogenIII  (cytosol)
   Genes: IGNI_RS00485
   KEGG R03165

4. Uroporphyrinogen-III carboxy-lyase, EC 4.1.1.37
   4 H+ + UroporphyrinogenIII => 4 CO2 + CoproporphyrinogenIII  (cytosol)
   KEGG R03197

5. Coproporphyrinogen:oxygen oxidoreductase(decarboxylating), EC 1.3.3.3
   O2 + 2 H+ + CoproporphyrinogenIII => 2 H2O + 2 CO2 + ProtoporphyrinogenIX  (cytosol)
   KEGG R03220

6. Protoporphyrinogen-IX:oxygen oxidoreductase, EC 1.3.3.4
   3 O2 + 2 ProtoporphyrinogenIX => 6 H2O + 2 Protoporphyrin  (cytosol)
   KEGG R03222

7. protoheme ferro-lyase (protoporphyrin-forming), EC 4.99.1.1
   Protoporphyrin + Fe2+ => Heme + 2 H+  (cytosol)
   KEGG R00310

8. (S)-4-Amino-5-oxopentanoate 4,5-aminomutase, EC 5.4.3.8
   5-Aminolevulinate <=> L-Glutamate1-semialdehyde  (cytosol)
   Genes: hemL
   KEGG R02272

9. L-glutamate-semialdehyde: NADP+ oxidoreductase(L-glutamyl-tRNA(Glu)-forming), EC 1.2.1.70
   NADPH + H+ + L-Glutamyl-tRNA-Glu <=> NADP + L-Glutamate1-semialdehyde + tRNA-Glu  (cytosol)
   Genes: hemA
   KEGG R04109

10. L-Glutamate:tRNA(Glu) ligase (AMP-forming), EC 6.1.1.17, 6.1.1.24
   ATP + L-Glutamate + tRNA-Glu => PPi + AMP + H+ + L-Glutamyl-tRNA-Glu  (cytosol)
   Genes: IGNI_RS05710
   KEGG R05578

11. S-Adenosyl-L-methionine:uroporphyrin-III C-methyltransferase, EC 1.3.1.76
   NAD + Precorrin 2 => NADH + 2 H+ + Sirohydrochlorin  (cytosol)
   KEGG R03947

12. S-Adenosyl-L-methionine:uroporphyrin-III C-methyltransferase, EC 4.99.1.4
   Sirohydrochlorin + Fe2+ => 2 H+ + Siroheme  (cytosol)
   KEGG R02864

13. Nicotinate-nucleotide:dimethylbenzimidazole phospho-D-ribosyltransferase, EC 2.4.2.21
   Nicotinate ribonucleotide + Dimethylbenzimidazole => H+ + Niacin + alpha-Ribazole 5'-phosphate  (cytosol)
   KEGG R04148

14. alpha-ribazole 5-phosphate phosphatase, EC 3.1.3.73
   H2O + alpha-Ribazole 5'-phosphate => Phosphate + alpha-Ribazole  (cytosol)
   KEGG R04594

15. Adenosylcobalamin 5'-phosphate synthase, EC 2.7.8.26
   alpha-Ribazole + Adenosylcobinamide-GDP => H+ + GMP + Calomide  (cytosol)
   KEGG R05223

16. ATP:cobinamide Cobeta-adenosyltransferase, EC 2.5.1.17
   ATP + H+ + Cobinamide => Triphosphate + Adenosyl cobinamide  (cytosol)
   KEGG R07268

17. Adenosyl cobinamide kinase, EC 2.7.1.156
   ATP + Adenosyl cobinamide => ADP + H+ + Adenosyl cobinamide phosphate  (cytosol)
   KEGG R05221

18. Adenosyl cobinamide phosphate guanyltransferase, EC 2.7.7.62
   GTP + Adenosyl cobinamide phosphate => PPi + H+ + Adenosylcobinamide-GDP  (cytosol)
   KEGG R05222